Shinella zoogloeoides UPHL-collab-1
===================================

Carbohydrate-active enzymes of this genome, by CAZy family (locus or protein name [GenBank protein]).
Taxonomy ID: 352475
Lineage: cellular organisms; Bacteria; Pseudomonadati; Pseudomonadota; Alphaproteobacteria; Hyphomicrobiales; Rhizobiaceae; Shinella
Glycoside Hydrolases (GH) in 38 proteins; GlycosylTransferases (GT) in 42 proteins; Polysaccharide Lyases (PL) in 1 proteins; Carbohydrate Esterases (CE) in 4 proteins; Carbohydrate-Binding Modules (CBM) in 10 proteins

GH1
  Q9316_15350 [WLR91843.1]
GH2
  Q9316_19355 [WLR94830.1]
  Q9316_10555 [WLR94576.1]
GH3
  Q9316_08070 (NagZ) [WLR94121.1]
GH5
  Q9316_11735 [WLR91187.1]
  Q9316_19330 [WLR92584.1]
GH13
  Q9316_02830 [WLR93162.1]
  Q9316_13335 [WLR91483.1]
  Q9316_16120 (TreY) [WLR91986.1]
GH19
  Q9316_05535 [WLR93653.1]
  Q9316_01755 [WLR92961.1]
  Q9316_17260 [WLR92194.1]
GH20
  Q9316_21965 [WLR95286.1]
GH23
  Q9316_11610 [WLR94748.1]
  Q9316_24550 [WLR95365.1]
  Q9316_24570 [WLR95369.1]
  Q9316_05920 [WLR94689.1]
  Q9316_25220 [WLR95840.1]
  Q9316_11635 [WLR91167.1]
GH25
  Q9316_04385 [WLR94668.1]
  Q9316_11665 [WLR91173.1]
  Q9316_11845 [WLR91207.1]
GH42
  Q9316_01850 [WLR94849.1]
GH102
  Q9316_18815 [WLR92488.1]
GH103
  Q9316_02310 [WLR94652.1]
  Q9316_18650 [WLR92457.1]
  Q9316_14980 [WLR91777.1]
  Q9316_11670 [WLR91174.1]
GHnc
  Q9316_02725 [WLR93141.1]
  Q9316_12600 [WLR91345.1]
GT2
  Q9316_22350 [WLR95288.1]
  Q9316_01855 [WLR92979.1]
  Q9316_22380 [WLR94986.1]
  Q9316_03655 (BcsA) [WLR93309.1]
  Q9316_19655 [WLR94832.1]
  Q9316_22340 [WLR94980.1]
  Q9316_18460 [WLR92421.1]
  Q9316_14740 [WLR91735.1]
GT2+GT2
  Q9316_18285 [WLR92387.1]
GT2+GT4
  Q9316_01735 [WLR92957.1]
GT4
  Q9316_22310 [WLR94974.1]
  Q9316_20725 [WLR95098.1]
  Q9316_21520 [WLR95243.1]
  Q9316_06825 [WLR93894.1]
  Q9316_22480 [WLR95006.1]
  Q9316_21525 [WLR95244.1]
  Q9316_06810 [WLR93891.1]
  Q9316_01330 [WLR92881.1]
  Q9316_12735 [WLR91371.1]
  Q9316_16210 [WLR92004.1]
GT5
  Q9316_24950 (GlgA) [WLR95436.1]
  Q9316_15135 (GlgA) [WLR91805.1]
GT19
  Q9316_09175 (LpxB) [WLR94320.1]
GT21
  Q9316_08305 [WLR94160.1]
GT25
  Q9316_18390 [WLR92407.1]
GT26
  Q9316_20735 [WLR95100.1]
  Q9316_02800 [WLR93156.1]
  Q9316_22385 [WLR94987.1]
GT28
  Q9316_11550 (MurG) [WLR91152.1]
GT30
  Q9316_04135 (WaaA) [WLR93402.1]
GT35
  Q9316_15120 [WLR91802.1]
GT41
  Q9316_02690 [WLR93134.1]
GT51
  Q9316_05510 [WLR93649.1]
  Q9316_07450 [WLR94009.1]
  Q9316_02235 (PbpC) [WLR93051.1]
  Q9316_17895 (MtgA) [WLR92315.1]
  Q9316_19300 [WLR92578.1]
GT84+GH189+GH94
  Q9316_18055 [WLR92345.1]
GT119
  Q9316_11555 (FtsW) [WLR91153.1]
GTnc
  Q9316_21505 [WLR95240.1]
  Q9316_04295 [WLR93431.1]
PL35+PL35
  Q9316_22490 [WLR95008.1]
CE4
  Q9316_19205 (PuuE) [WLR92559.1]
  Q9316_13475 (PuuE) [WLR91510.1]
CE9
  Q9316_11405 (NagA) [WLR91124.1]
CE11
  Q9316_11510 (LpxC) [WLR91144.1]
CBM48+GH13
  Q9316_24795 (TreZ) [WLR95407.1]
  Q9316_12335 (TreZ) [WLR91300.1]
  Q9316_16110 (TreZ) (fragment) [WLR91984.1]
  Q9316_16105 (GlgX) [WLR91983.1]
  Q9316_15125 (GlgB) [WLR91803.1]
  Q9316_15145 (GlgX) [WLR91807.1]
CBM50
  Q9316_06215 [WLR93781.1]
  Q9316_14945 [WLR91770.1]
  Q9316_19005 (LysM) [WLR92525.1]
CBM50+CBM50
  Q9316_08125 [WLR94130.1]